Dekkera_bruxellensis (Yeast-Species-GEMs, models): Tryptophan metabolism
Organism: Brettanomyces bruxellensis
23 reactions and 15 genes.

- 2 acetyl-CoA ⇌ acetoacetyl-CoA + CoA in the cytoplasm. acetyl-CoA C-acetyltransferase (EC 2.3.1.9), encoded by A0A3F2Y8B3_DEKBR.
- 2 acetyl-CoA ⇌ acetoacetyl-CoA + CoA in the mitochondrion. acetyl-CoA C-acetyltransferase (EC 2.3.1.9), encoded by A0A3F2Y8B3_DEKBR.
- acetaldehyde + H2O + NAD → acetate + 2 H+ + NADH in the mitochondrion. aldehyde dehydrogenase (acetylaldehyde, NAD) (EC 1.2.1.5), encoded by Dekkera_bruxellensis@Seq_1901 or A0A3F2Y088_DEKBR or Dekkera_bruxellensis@Seq_5334.
- acetaldehyde + H2O + NADP(+) → acetate + 2 H+ + NADPH in the mitochondrion. aldehyde dehydrogenase (acetylaldehyde, NADP) (EC 1.2.1.5), encoded by Dekkera_bruxellensis@Seq_1901 or A0A3F2Y088_DEKBR or Dekkera_bruxellensis@Seq_5334.
- H2O + indol-3-ylacetaldehyde + NAD → 2 H+ + indole-3-acetate + NADH in the mitochondrion. aldehyde dehydrogenase (indole-3-acetaldehyde, NAD) (EC 1.2.1.5), encoded by Dekkera_bruxellensis@Seq_1901 or A0A3F2Y088_DEKBR or Dekkera_bruxellensis@Seq_5334.
- H2O + indol-3-ylacetaldehyde + NADP(+) → 2 H+ + indole-3-acetate + NADPH in the mitochondrion. aldehyde dehydrogenase (indole-3-acetaldehyde, NADP) (EC 1.2.1.5), encoded by Dekkera_bruxellensis@Seq_1901 or A0A3F2Y088_DEKBR or Dekkera_bruxellensis@Seq_5334.
- 4-aminobutanal + H2O + NAD → gamma-aminobutyrate + 2 H+ + NADH in the mitochondrion. Aminobutyraldehyde dehydrogenase (EC 1.2.1.5), encoded by Dekkera_bruxellensis@Seq_1901 or A0A3F2Y088_DEKBR or Dekkera_bruxellensis@Seq_5334.
- L-tryptophan + oxygen → N-formyl-L-kynurenine in the cytoplasm. L-tryptophan:oxygen 2,3-oxidoreductase (decyclizing) (EC 1.13.11.52), encoded by A0A3F2Y9U5_DEKBR.
- H2O + N-formyl-L-kynurenine → formate + H+ + L-kynurenine in the cytoplasm. N-formyl-L-kynurenine amidohydrolase (EC 3.5.1.9), encoded by A0A3F2Y3S8_DEKBR.
- H2O + L-kynurenine → anthranilate + H+ + L-alanine in the cytoplasm. kynureninase (EC 3.7.1.3), encoded by A0A3F2Y8S2_DEKBR.
- L-kynurenine + pyruvate ⇌ L-alanine + kynurenic acid in the cytoplasm. kynurenine aminotransferase (EC 2.6.1.7), encoded by A0A3F2YAC1_DEKBR.
- H+ + L-kynurenine + NADPH + oxygen → 3-hydroxy-L-kynurenine + H2O + NADP(+) in the cytoplasm. kynurenine 3-monooxygenase (EC 1.14.13.9), encoded by A0A3F2Y4X5_DEKBR.
- 3-hydroxy-L-kynurenine + H2O → 3-hydroxyanthranilate + L-alanine in the cytoplasm. 3-hydroxy-L-kynurenine hydrolase (EC 3.7.1.3), encoded by A0A3F2Y8S2_DEKBR.
- 3-hydroxyanthranilate + oxygen → 2-amino-3-carboxymuconate-6-semialdehyde + H+ in the cytoplasm. 3-hydroxyanthranilate 3,4-dioxygenase (EC 1.13.11.6), encoded by A0A3F2XZX1_DEKBR.
- acetaldehyde + H2O + NADP(+) → acetate + 2 H+ + NADPH in the cytoplasm. aldehyde dehydrogenase (acetaldehyde, NADP) (EC 1.2.1.4), encoded by Dekkera_bruxellensis@Seq_1901 or A0A3F2Y088_DEKBR or Dekkera_bruxellensis@Seq_5334.
- H2O + indol-3-ylacetaldehyde + NADP(+) → 2 H+ + indole-3-acetate + NADPH in the cytoplasm. aldehyde dehydrogenase (indole-3-acetaldehyde, NADP) (EC 1.2.1.4), encoded by Dekkera_bruxellensis@Seq_1901 or A0A3F2Y088_DEKBR or Dekkera_bruxellensis@Seq_5334.
- 2-oxoadipic acid + L-glutamate ⇌ 2-oxoglutarate + L-2-aminoadipate in the cytoplasm. 2-aminoadipate transaminase (EC 2.6.1.39, 2.6.1.57, 2.6.1.7), encoded by A0A3F2Y4N4_DEKBR or Dekkera_bruxellensis@Seq_4663 or A0A3F2YAC1_DEKBR.
- 2-oxoglutarate + L-phenylalanine ⇌ keto-phenylpyruvate + L-glutamate in the cytoplasm. phenylalanine transaminase (EC 2.6.1.39, 2.6.1.57), encoded by Dekkera_bruxellensis@Seq_4663.
- 3-(4-hydroxyphenyl)pyruvate + L-glutamate ⇌ 2-oxoglutarate + L-tyrosine in the cytoplasm. tyrosine transaminase (EC 2.6.1.39, 2.6.1.57), encoded by Dekkera_bruxellensis@Seq_4663.
- 2-oxoglutarate + L-tryptophan → indole-3-pyruvate + L-glutamate in the cytoplasm. tryptophan transaminase (EC 2.6.1.39, 2.6.1.57), encoded by Dekkera_bruxellensis@Seq_4663.
- dihydrolipoamide + NAD → H+ + lipoamide + NADH in the mitochondrion. glycine-cleavage complex (lipoamide) (EC 1.2.4.2, 1.4.4.2, 1.8.1.4, 2.1.2.10, 2.3.1.61), encoded by A0A3F2XZK2_DEKBR and A0A3F2Y993_DEKBR and A0A3F2Y5R0_DEKBR.
- 2-oxoglutarate + H+ + lipoamide → CO2 + S(8)-succinyldihydrolipoamide in the mitochondrion. oxoglutarate dehydrogenase (lipoamide) (EC 1.2.4.2, 1.8.1.4, 2.3.1.61), encoded by A0A3F2XZK2_DEKBR and A0A3F2Y993_DEKBR and A0A3F2Y5R0_DEKBR.
- CoA + S(8)-succinyldihydrolipoamide → dihydrolipoamide + succinyl-CoA in the mitochondrion. oxoglutarate dehydrogenase (dihydrolipoamide S-succinyltransferase) (EC 1.2.4.2, 1.8.1.4, 2.3.1.61), encoded by A0A3F2XZK2_DEKBR and A0A3F2Y993_DEKBR and A0A3F2Y5R0_DEKBR.

Genes: A0A3F2Y4N4_DEKBR, Dekkera_bruxellensis@Seq_4663, A0A3F2YAC1_DEKBR, A0A3F2Y8S2_DEKBR, A0A3F2XZX1_DEKBR, A0A3F2Y8B3_DEKBR, Dekkera_bruxellensis@Seq_1901, A0A3F2Y088_DEKBR, Dekkera_bruxellensis@Seq_5334, A0A3F2XZK2_DEKBR, A0A3F2Y993_DEKBR, A0A3F2Y5R0_DEKBR, A0A3F2Y4X5_DEKBR, A0A3F2Y9U5_DEKBR, A0A3F2Y3S8_DEKBR